# Phenylalanine, tyrosine and tryptophan biosynthesis - Bradyrhizobium huanghuaihaiense CB3035
KEGG pathway bhua00400
Organism: Bradyrhizobium huanghuaihaiense CB3035
Genes are placed on KEGG's reference pathway by orthology. The organism may not use every step.
Only part of this genome's gene assignments is listed here.
Class: Metabolism > Amino acid metabolism

[Reactions]
* 2-Dehydro-3-deoxy-D-arabino-heptonate 7-phosphate => 3-Dehydroquinate. 2-Dehydro-3-deoxy-D-arabino-heptonate 7-phosphate <=> 3-Dehydroquinate + Orthophosphate (R03083, EC 4.2.3.4). Catalysed by 3-dehydroquinate synthase: aroB (N2603_02905).
* 3-Dehydroquinate <=> 3-Dehydroshikimate. 3-Dehydroquinate <=> 3-Dehydroshikimate + H2O (R03084, EC 4.2.1.10). Catalysed by 3-dehydroquinate dehydratase II: aroQ (N2603_03875), aroQ (N2603_19110), aroQ (N2603_24325), aroQ (N2603_35085).
